Organism: Nocardia wallacei. Proteins placed by automatic annotation (unreviewed entries).

Sub-pathway: 2-hydroxy-3-oxobutyl phosphate from D-ribulose 5-phosphate
Step 1 of 1: 3,4-dihydroxy-2-butanone-4-phosphate synthase (EC 4.1.99.12). Genes: NWFMUON74_27470 (A0A7G1KIH6)
  D-ribulose 5-phosphate = (2S)-2-hydroxy-3-oxobutyl phosphate + formate + H(+) [RHEA:18457]
Step 1 of 1: 3,4-dihydroxy-2-butanone-4-phosphate synthase (EC 4.1.99.12); GTP cyclohydrolase II (EC 3.5.4.25). Genes: ribAB (NWFMUON74_30520, A0A7G1KJN3)
  D-ribulose 5-phosphate = (2S)-2-hydroxy-3-oxobutyl phosphate + formate + H(+) [RHEA:18457]
  GTP + 4 H2O = 2,5-diamino-6-hydroxy-4-(5-phosphoribosylamino)-pyrimidine + formate + 2 phosphate + 3 H(+) [RHEA:23704]

Sub-pathway: 5-amino-6-(D-ribitylamino)uracil from GTP
Step 1 of 4: GTP cyclohydrolase II (EC 3.5.4.25). Genes: NWFMUON74_33290 (A0A7G1KJX4), ribA (NWFMUON74_64860, A0A7G1L043)
  GTP + 4 H2O = 2,5-diamino-6-hydroxy-4-(5-phosphoribosylamino)-pyrimidine + formate + 2 phosphate + 3 H(+) [RHEA:23704]

Sub-pathway: riboflavin from 2-hydroxy-3-oxobutyl phosphate and 5-amino-6-(D-ribitylamino)uracil
Step 1 of 2: 6,7-dimethyl-8-ribityllumazine synthase (EC 2.5.1.78). Genes: ribH_1 (NWFMUON74_30530, A0A7G1KKA4), ribH_2 (NWFMUON74_44730, A0A7G1KPE1)
  (2S)-2-hydroxy-3-oxobutyl phosphate + 5-amino-6-(D-ribitylamino)uracil = 6,7-dimethyl-8-(1-D-ribityl)lumazine + phosphate + 2 H2O + H(+) [RHEA:26152]

Pathway: riboflavin biosynthesis (cofactor biosynthesis) in Nocardia wallacei.
